Organism: Salvia bowleyana
Source: MapMan bin assignment (PLAZA 5.0)

Genes assigned to this bin (3):
- SalBow1G1286
- SalBow1G2356
- SalBow6G5888

MapMan bin: Cell cycle organisation > cell cycle control > regulation > MuvB/DREAM regulatory complexes > E2F-DP dimer > component DPa/b
Identifier: 13.1.2.1.4.2
Parent bin: Cell cycle organisation > cell cycle control > regulation > MuvB/DREAM regulatory complexes > E2F-DP dimer
